One subsystem of EMBL GEMs Palleronia marisminoris CECT 7066, a genome-scale metabolic model of Palleronia marisminoris CECT 7066: 12 reactions and 12 genes.
The model file names no subsystems; reactions are grouped by the subsystem or pathway that their identifiers have in BiGG, VMH, KEGG or MetaCyc, so a group may be only a fragment of its pathway.

1. Glucose 6-phosphate dehydrogenase, EC 1.1.1.49
   D-Glucose 6-phosphate + Nicotinamide adenine dinucleotide phosphate <-> 6-phospho-D-glucono-1,5-lactone + H+ + Nicotinamide adenine dinucleotide phosphate - reduced  (cytosol)
   Genes: WP_085852515.1

2. 6-phosphogluconolactonase, EC 3.1.1.31
   6-phospho-D-glucono-1,5-lactone + H2O -> 6-Phospho-D-gluconate + H+  (cytosol)
   Genes: WP_085852514.1 or WP_085855492.1

3. 6-phosphogluconate dehydratase, EC 4.2.1.12
   6-Phospho-D-gluconate -> 2-Dehydro-3-deoxy-D-gluconate 6-phosphate + H2O  (cytosol)
   Genes: WP_085852744.1 or WP_085854826.1

4. 2-dehydro-3-deoxy-phosphogluconate aldolase, EC 4.1.2.55
   2-Dehydro-3-deoxy-D-gluconate 6-phosphate -> Glyceraldehyde 3-phosphate + Pyruvate  (cytosol)
   Genes: WP_085854825.1

5. Transaldolase, EC 2.2.1.2
   Glyceraldehyde 3-phosphate + Sedoheptulose 7-phosphate <-> D-Erythrose 4-phosphate + D-Fructose 6-phosphate  (cytosol)
   Genes: WP_085852437.1

6. Transketolase, EC 2.2.1.1
   D-Erythrose 4-phosphate + D-Xylulose 5-phosphate <-> D-Fructose 6-phosphate + Glyceraldehyde 3-phosphate  (cytosol)
   Genes: WP_085852507.1

7. Transketolase, EC 2.2.1.1
   Alpha-D-Ribose 5-phosphate + D-Xylulose 5-phosphate <-> Glyceraldehyde 3-phosphate + Sedoheptulose 7-phosphate  (cytosol)
   Genes: WP_085852507.1

8. Phosphogluconate dehydrogenase, EC 1.1.1.44
   6-Phospho-D-gluconate + Nicotinamide adenine dinucleotide phosphate -> CO2 + Nicotinamide adenine dinucleotide phosphate - reduced + D-Ribulose 5-phosphate  (cytosol)
   Genes: WP_085852919.1

9. Ribulose 5-phosphate 3-epimerase, EC 5.1.3.1
   D-Ribulose 5-phosphate <-> D-Xylulose 5-phosphate  (cytosol)
   Genes: WP_085852617.1

10. Ribose-5-phosphate isomerase, EC 5.3.1.6
   Alpha-D-Ribose 5-phosphate <-> D-Ribulose 5-phosphate  (cytosol)
   Genes: WP_085854616.1 or WP_085855447.1

11. Glucose 6 phosphate isomerase, EC 5.3.1.9
   D-Glucose 6-phosphate <-> Beta D glucose 6 phosphate  (cytosol)

12. Beta-D-Glucose-6-phosphate NADP+ 1-oxoreductase, EC 1.1.1.49
   Nicotinamide adenine dinucleotide phosphate + Beta D glucose 6 phosphate -> 6-phospho-D-glucono-1,5-lactone + H+ + Nicotinamide adenine dinucleotide phosphate - reduced  (cytosol)
   Genes: WP_085852515.1

Subsystem: Pentose phosphate pathway